AMP biosynthesis via de novo pathway in Paramuribaculum intestinale

Class: Purine metabolism. Proteins placed by automatic annotation (unreviewed entries).

Sub-pathway: AMP from IMP
Step 1 of 2: adenylosuccinate synthase (EC 6.3.4.4). Genes: purA (C5O25_05825, A0A2V1IZR3)
  IMP + L-aspartate + GTP = N(6)-(1,2-dicarboxyethyl)-AMP + GDP + phosphate + 2 H(+) [RHEA:15753]
Step 2 of 2: adenylosuccinate lyase (EC 4.3.2.2). Genes: C5O25_06290 (A0A2V1IT05)
  N(6)-(1,2-dicarboxyethyl)-AMP = fumarate + AMP [RHEA:16853]
  (2S)-2-[5-amino-1-(5-phospho-beta-D-ribosyl)imidazole-4-carboxamido]succinate = 5-amino-1-(5-phospho-beta-D-ribosyl)imidazole-4-carboxamide + fumarate [RHEA:23920]
